Protoporphyrin-IX biosynthesis in Photorhabdus luminescens

Class: Porphyrin-containing compound metabolism. Proteins placed by automatic annotation (unreviewed entries).

Sub-pathway: 5-aminolevulinate from L-glutamyl-tRNA(Glu)
Step 1 of 2: glutamyl-tRNA reductase (EC 1.2.1.70). Genes: hemA (SAMN02982990_00417, A0A1G5PTE4)
  (S)-4-amino-5-oxopentanoate + tRNA(Glu) + NADP(+) = L-glutamyl-tRNA(Glu) + NADPH + H(+) [RHEA:12344]
Step 2 of 2: glutamate-1-semialdehyde 2,1-aminomutase (EC 5.4.3.8). Genes: hemL (SAMN02982990_01837, A0A1G5QLS0)
  (S)-4-amino-5-oxopentanoate = 5-aminolevulinate [RHEA:14265]

Sub-pathway: coproporphyrinogen-III from 5-aminolevulinate
Step 1 of 4: porphobilinogen synthase (EC 4.2.1.24). Genes: SAMN02982990_02246 (A0A1G5QTM4)
  2 5-aminolevulinate = porphobilinogen + 2 H2O + H(+) [RHEA:24064]
Step 2 of 4: hydroxymethylbilane synthase (EC 2.5.1.61). Genes: hemC (SAMN02982990_03417, A0A1G5R7V8)
  4 porphobilinogen + H2O = hydroxymethylbilane + 4 NH4(+) [RHEA:13185]
Step 3 of 4: uroporphyrinogen-III synthase (EC 4.2.1.75). Genes: SAMN02982990_03418 (A0A1G5RA01)
  hydroxymethylbilane = uroporphyrinogen III + H2O [RHEA:18965]
Step 4 of 4: uroporphyrinogen decarboxylase (EC 4.1.1.37). Genes: hemE (SAMN02982990_04290, A0A1G5RHI7)
  uroporphyrinogen III + 4 H(+) = coproporphyrinogen III + 4 CO2 [RHEA:19865]

Sub-pathway: protoporphyrinogen-IX from coproporphyrinogen-III (AdoMet route)
Step 1 of 1: coproporphyrinogen dehydrogenase (EC 1.3.98.3). Genes: SAMN02982990_01536 (A0A1G5QFG6)
  coproporphyrinogen III + 2 S-adenosyl-L-methionine = protoporphyrinogen IX + 2 5'-deoxyadenosine + 2 L-methionine + 2 CO2 [RHEA:15425]

Sub-pathway: protoporphyrinogen-IX from coproporphyrinogen-III (O2 route)
Step 1 of 1: coproporphyrinogen oxidase (EC 1.3.3.3). Genes: hemF (SAMN02982990_03017, A0A1G5R3P7)
  coproporphyrinogen III + O2 + 2 H(+) = protoporphyrinogen IX + 2 CO2 + 2 H2O [RHEA:18257]

Sub-pathway: protoporphyrin-IX from protoporphyrinogen-IX
Step 1 of 1: protoporphyrinogen IX dehydrogenase (quinone) (EC 1.3.5.3). Genes: hemG (SAMN02982990_02255, A0A1G5QS00)
  protoporphyrinogen IX + 3 a quinone = protoporphyrin IX + 3 a quinol [RHEA:65032]
  protoporphyrinogen IX + 3 a menaquinone = protoporphyrin IX + 3 a menaquinol [RHEA:27409]
  protoporphyrinogen IX + 3 a ubiquinone = protoporphyrin IX + 3 a ubiquinol [RHEA:63936]
